A KEGG organism pathway
Organism: Streptococcus ruminantium (Prokaryotes > Bacteria > Bacilli > Streptococcus)
Projected from a reference pathway through KEGG orthologs, so not all of it need apply to this organism.

Reaction sequence 1
1. Acetyl-CoA <=> Acetyl phosphate. Acetyl-CoA + Orthophosphate <=> CoA + Acetyl phosphate (R00230, EC 2.3.1.8). Catalysed by phosphate acetyltransferase: SR187_4280; putative phosphotransacetylase: SR187_4440.
2. Acetyl phosphate <=> Acetate. ATP + Acetate <=> ADP + Acetyl phosphate (R00315, EC 2.7.2.1). Catalysed by acetate kinase: SR187_0855.

Further reactions
* Acetyl-CoA => Malonyl-CoA. ATP + Acetyl-CoA + HCO3- <=> ADP + Orthophosphate + Malonyl-CoA (R00742, EC 6.4.1.2). Catalysed by acetyl-CoA carboxylase, biotin carboxylase subunit: SR187_8060; acetyl-CoA carboxylase carboxyl transferase subunit alpha: SR187_8050; acetyl-CoA carboxylase carboxyl transferase subunit beta: SR187_8055; acetyl-CoA carboxylase biotin carboxyl carrier protein: SR187_8070.
* Acetoacetyl-CoA => Acetyl-CoA. 2 Acetyl-CoA <=> CoA + Acetoacetyl-CoA (R00238, EC 2.3.1.9). Catalysed by acetyl-CoA C-acetyltransferase: SR187_2505.
* Acetyl-CoA => Pyruvate. 2 Reduced ferredoxin + Acetyl-CoA + CO2 + 2 H+ <=> 2 Oxidized ferredoxin + Pyruvate + CoA (R01196, EC 1.2.7.1). Catalysed by pyruvate-ferredoxin/flavodoxin oxidoreductase: SR187_4460.
* Acetyl-CoA => Pyruvate. Pyruvate + CoA + Oxidized flavodoxin <=> Acetyl-CoA + CO2 + Reduced flavodoxin (R10866, EC 1.2.8.1). Catalysed by pyruvate-ferredoxin/flavodoxin oxidoreductase: SR187_4460.
* Phosphoenolpyruvate => Oxaloacetate. Orthophosphate + Oxaloacetate <=> H2O + Phosphoenolpyruvate + CO2 (R00345, EC 4.1.1.31). Catalysed by phosphoenolpyruvate carboxylase: SR187_7400.
* Formate + Tetrahydrofolate => 10-Formyltetrahydrofolate. Tetrahydrofolate + Formate + ATP <=> ADP + Orthophosphate + 10-Formyltetrahydrofolate (R00943, EC 6.3.4.3). Catalysed by formate--tetrahydrofolate ligase: SR187_5690.
* 10-Formyltetrahydrofolate => 5,10-Methenyltetrahydrofolate. 5,10-Methenyltetrahydrofolate + H2O <=> 10-Formyltetrahydrofolate + H+ (R01655, EC 3.5.4.9). Catalysed by methylenetetrahydrofolate dehydrogenase (NADP+) / methenyltetrahydrofolate cyclohydrolase: SR187_2430.
* 5,10-Methenyltetrahydrofolate => 5,10-Methylenetetrahydrofolate. 5,10-Methylenetetrahydrofolate + NADP+ <=> 5,10-Methenyltetrahydrofolate + NADPH (R01220, EC 1.5.1.5). Catalysed by methylenetetrahydrofolate dehydrogenase (NADP+) / methenyltetrahydrofolate cyclohydrolase: SR187_2430.

The pathway described above: Carbon fixation pathways in prokaryotes - Streptococcus ruminantium
KEGG pathway srq00720
Class: Metabolism > Energy metabolism

Modules complete in this genome
* Phosphate acetyltransferase-acetate kinase pathway, acetyl-CoA => acetate (M00579)
